UDP-alpha-D-glucuronate biosynthesis in Weizmannia acidilactici

Class: Nucleotide-sugar biosynthesis. Proteins placed by automatic annotation (unreviewed entries).

Sub-pathway: UDP-alpha-D-glucuronate from UDP-alpha-D-glucose
Step 1 of 1: UDP-glucose 6-dehydrogenase (EC 1.1.1.22). Genes: rkpK (BpJC7_16790, A0A5J4J620), tuaD (BpJC7_00080, A0A5J4JDR8)
  UDP-alpha-D-glucose + 2 NAD(+) + H2O = UDP-alpha-D-glucuronate + 2 NADH + 3 H(+) [RHEA:23596]
